A KEGG organism pathway
Organism: Parascardovia denticolens (Prokaryotes > Bacteria > Actinomycetota > Parascardovia)
The steps and any description are KEGG's general ones. This genome's genes are matched to them by orthology.

[Reactions]
* L-Tyrosine <=> 3-(4-Hydroxyphenyl)pyruvate. L-Tyrosine + 2-Oxoglutarate <=> 3-(4-Hydroxyphenyl)pyruvate + L-Glutamate (R00734, EC 2.6.1.1, 2.6.1.9). Catalysed by aspartate aminotransferase: PSDT_0291; histidinol-phosphate aminotransferase: PSDT_1243.
* 3,4-Dihydroxyphenylethyleneglycol <=> 3,4-Dihydroxymandelaldehyde. 3,4-Dihydroxyphenylethyleneglycol + NAD+ <=> 3,4-Dihydroxymandelaldehyde + NADH + H+ (R04880, EC 1.1.1.1). Catalysed by acetaldehyde dehydrogenase / alcohol dehydrogenase: PSDT_1346.

This pathway is Tyrosine metabolism - Parascardovia denticolens.
KEGG pathway pdo00350
Class: Metabolism > Amino acid metabolism
